One subsystem of EMBL GEMs Rhodanobacter spathiphylli B39, a genome-scale metabolic model of Rhodanobacter spathiphylli B39: 11 reactions and 13 genes.
The model file names no subsystems; reactions are grouped by the subsystem or pathway that their identifiers have in BiGG, VMH, KEGG or MetaCyc, so a group may be only a fragment of its pathway.

1. Oxoglutarate dehydrogenase (dihydrolipoamide S-succinyltransferase), EC 2.3.1.61
   Coenzyme A + S Succinyldihydrolipoamide => Succinyl-CoA + Dihydrolipoamide  (cytosol)
   Genes: WP_007805254.1

2. Succinyl-CoA synthetase (ADP-forming), EC 6.2.1.5
   ATP + Coenzyme A + Succinate <=> ADP + Phosphate + Succinyl-CoA  (cytosol)
   Genes: WP_007808372.1 and WP_007808373.1

3. Fumarase, EC 4.2.1.2
   Fumarate + H2O <=> L-Malate  (cytosol)
   Genes: WP_007805602.1 or WP_007809091.1

4. Malate dehydrogenase, EC 1.1.1.37
   L-Malate + Nicotinamide adenine dinucleotide <=> H+ + Nicotinamide adenine dinucleotide - reduced + Oxaloacetate  (cytosol)
   Genes: WP_007809030.1

5. Citrate synthase, EC 2.3.3.3
   Acetyl-CoA + H2O + Oxaloacetate => Citrate + Coenzyme A + H+  (cytosol)
   Genes: WP_007807225.1

6. Aconitase, EC 4.2.1.3
   Citrate <=> Isocitrate  (cytosol)
   Genes: WP_007809055.1

7. Aconitase (half-reaction B, Isocitrate hydro-lyase), EC 4.2.1.3
   Cis-Aconitate + H2O <=> Isocitrate  (cytosol)
   Genes: WP_007809055.1

8. Isocitrate dehydrogenase (NADP), EC 1.1.1.42
   Isocitrate + Nicotinamide adenine dinucleotide phosphate <=> 2-Oxoglutarate + CO2 + Nicotinamide adenine dinucleotide phosphate - reduced  (cytosol)
   Genes: WP_007807076.1

9. 2-Oxogluterate dehydrogenase, EC 2.3.1.61
   2-Oxoglutarate + Coenzyme A + Nicotinamide adenine dinucleotide => CO2 + Nicotinamide adenine dinucleotide - reduced + Succinyl-CoA  (cytosol)
   Genes: (WP_007805252.1 and WP_007805254.1 and WP_007805255.1) or (WP_007805254.1 and WP_007805255.1 and WP_007807423.1)

10. Aconitase (half-reaction A, Citrate hydro-lyase), EC 4.2.1.3
   Citrate <=> Cis-Aconitate + H2O  (cytosol)
   Genes: WP_007809055.1

11. Succinate dehydrogenase, EC 1.3.5.1
   Flavin adenine dinucleotide reduced + Fumarate => Flavin adenine dinucleotide oxidized + Succinate  (cytosol)
   Genes: WP_040673176.1

Genes: WP_007809055.1, WP_007805254.1, WP_007805252.1, WP_007805255.1, WP_007807423.1, WP_007807225.1, WP_007805602.1, WP_007809091.1, WP_007807076.1, WP_007809030.1, WP_040673176.1, WP_007808372.1, WP_007808373.1

Subsystem: Citric Acid Cycle